Nucleocytoplasmic transport - Dasypus novemcinctus (nine-banded armadillo)
KEGG pathway dnm03013
Organism: Dasypus novemcinctus (nine-banded armadillo) (Eukaryotes > Animals > Mammals > other Eutheria)
Derived from the reference map by orthology, which does not show that the pathway is active here.
Class: Genetic Information Processing > Translation

The exchange of molecules between the nucleus and cytoplasm is mediated through nuclear pore complexes (NPCs) embedded in the nuclear envelope. The NPC is composed of highly conserved, distinct structural modules: the inner pore ring, the cytoplasmic and nuclear rings as well as the cytoplasmic filaments and the nuclear basket. Nuclear transport receptors (e.g. importins and exportins) mediate translocation of cargos through the NPC. Cargo proteins harbouring a nuclear export signal (NES) bind to exportins and Ran-GTP to form an export complex in the nucleoplasm. Nuclear export of bulk mRNA is provided by the non-karyopherin transport proteins TAP-p15 in a Ran-GTP-independent manner. Several EJC factors are known to function in mRNA export.

## Genes
* SAP18 (101411226): histone deacetylase complex subunit SAP18 [K14324]
* 101411609: LOW QUALITY PROTEIN: nucleoporin SEH1-like [K14299]
* THOC5 (101411614): THO complex subunit 5 homolog isoform X1 [K13174]
* PYM1 (101411952): partner of Y14 and mago isoform X1 [K14294]
* NUP62 (101412185): nuclear pore glycoprotein p62 [K14306]
* NUP188 (101412794): nucleoporin NUP188 homolog [K14311]
* UPF2 (101412849): regulator of nonsense transcripts 2 isoform X1 [K14327]
* 101412895: small ubiquitin-related modifier 1-like [K12160]
* ACIN1 (101413618): apoptotic chromatin condensation inducer in the nucleus isoform X1 [K12875]
* NUP160 (101413924): LOW QUALITY PROTEIN: nuclear pore complex protein Nup160 [K14303]
* SUMO2 (101414692): small ubiquitin-related modifier 2 [K12160]
* NXT2 (101415090): NTF2-related export protein 2 isoform X2 [K14285]
* EEF1A2 (101415102): elongation factor 1-alpha 2 [K03231]
* NUP93 (101415676): nuclear pore complex protein Nup93 isoform X1 [K14309]
* IPO11 (101415750): importin-11 [K25201]
* IPO9 (101417042): importin-9 isoform X1 [K20224]
* NCBP1 (101417095): nuclear cap-binding protein subunit 1 isoform X1 [K12882]
* XPO6 (101417145): exportin-6 isoform X2 [K25204]
* AAAS (101417932): aladin [K14320]
* TNPO2 (101418387): transportin-2 [K18727]
* 101418984: nuclear RNA export factor [K14284]
* SENP2 (101419456): sentrin-specific protease 2 isoform X1 [K03345; EC 3.4.22.68]
* XPO5 (101419610): exportin-5 [K14289]
* NUP85 (101419668): nuclear pore complex protein Nup85 [K14304]
* KPNB1 (101419771): LOW QUALITY PROTEIN: importin subunit beta-1 [K14293]
* PHAX (101420261): phosphorylated adapter RNA export protein [K14291]
* NUP107 (101420672): LOW QUALITY PROTEIN: nuclear pore complex protein Nup107 [K14301]
* NUP35 (101420701): nuclear pore complex protein Nup53 [K14313]
* SUMO1 (101421080): small ubiquitin-related modifier 1 isoform X1 [K12160]
* DDX39B (101421761): spliceosome RNA helicase DDX39B [K12812; EC 5.6.2.7]
* NUP205 (101421923): nuclear pore complex protein Nup205 isoform X1 [K14310]
* RAE1 (101422486): mRNA export factor [K14298]
* 101422842: ATP-dependent RNA helicase DDX19/DBP5 [K18655; EC 5.6.2.7]
* NUP155 (101423328): nuclear pore complex protein Nup155 isoform X1 [K14312]
* IPO7 (101423536): importin-7 [K20223]
* NUP50 (101424403): nuclear pore complex protein Nup50 [K14295]
* KPNA6 (101424724): importin subunit alpha-7 [K15042]
* DDX19A (101424894): ATP-dependent RNA helicase DDX19/DBP5 [K18655; EC 5.6.2.7]
* NUP98 (101425357): nuclear pore complex protein Nup98-Nup96 [K14297]
* TNPO1 (101426286): transportin-1 [K18752]
* NUP214 (101426328): nuclear pore complex protein Nup214 isoform X1 [K14317]
* MAGOH (101426927): protein mago nashi homolog [K12877]
* RANBP17 (101427547): ran-binding protein 17 [K24115]
* EEF1A1 (101427577): elongation factor 1-alpha 1 [K03231]
* UPF3A (101428348): regulator of nonsense transcripts 3A isoform X1 [K14328]
* NUP88 (101428369): nuclear pore complex protein Nup88 isoform X1 [K14318]
* UPF3B (101428514): regulator of nonsense transcripts 3B isoform X1 [K14328]
* 101429037: E3 SUMO-protein ligase RanBP2 [K12172; EC 2.3.2.-]
* CSE1L (101429330): exportin-2 [K18423]
* XPOT (101429386): exportin-T [K14288]
* THOC3 (101429674): THO complex subunit 3 [K12880]
* THOC7 (101429833): THO complex subunit 7 homolog [K13176]
* NXT1 (101430233): NTF2-related export protein 1 [K14285]
* NUP133 (101430314): nuclear pore complex protein Nup133 [K14300]
* POM121L2 (101430526): POM121-like protein 2 [K14316]
* UPF1 (101430534): regulator of nonsense transcripts 1 [K14326; EC 5.6.2.5, 5.6.2.3]
* UBE2I (101431149): SUMO-conjugating enzyme UBC9 [K10577]
* SEC13 (101431765): protein SEC13 homolog [K14004]
* TNPO3 (101431984): transportin-3 [K15436]
* NUP210 (101432228): LOW QUALITY PROTEIN: nuclear pore membrane glycoprotein 210 [K14314]
* SRRM1 (101432451): serine/arginine repetitive matrix protein 1 isoform X1 [K13171]
* NUP43 (101432780): nucleoporin Nup43 [K14305]
* SEH1L (101433533): nucleoporin SEH1 isoform X2 [K14299]
* TPR (101433665): LOW QUALITY PROTEIN: nucleoprotein TPR [K09291]
* IPO13 (101434070): importin-13 [K25202]
* 101434080: nuclear RNA export factor [K14284]
* THOC2 (101434089): THO complex subunit 2 [K12879]
* AHCTF1 (101434153): protein ELYS [K25129]
* NUP42 (101434176): nucleoporin-like protein 2 [K14321]
* 101434877: NTF2-related export protein 1/2 [K14285]
* NMD3 (101435032): 60S ribosomal export protein NMD3 [K07562]
* RAN (101435173): GTP-binding nuclear protein Ran [K07936]
* PNN (101435398): pinin [K13114]
* SUMO3 (101435457): small ubiquitin-related modifier 3-like [K12160]
* TMEM33 (101436897): transmembrane protein 33 [K20724]
* 101436935: nuclear pore complex protein Nup121 [K14316]
* NUP54 (101437093): nucleoporin p54 isoform X1 [K14308]
* THOC1 (101437203): THO complex subunit 1 [K12878]
* NDC1 (101437609): nucleoporin NDC1 [K14315]
* NXF1 (101437617): nuclear RNA export factor 1 [K14284]
* 101437834: LOW QUALITY PROTEIN: importin subunit alpha-1-like [K15043]
* XPO1 (101438805): exportin-1 [K14290]
* GLE1 (101438850): nucleoporin GLE1 [K18723]
* NUP62CL (101439439): nucleoporin-62 C-terminal-like protein [K14306]
* KPNA7 (101439705): importin subunit alpha-8 [K15043]
* 101439777: protein mago nashi [K12877]
* CASC3 (101440198): protein CASC3 isoform X1 [K14323]
* XPO7 (101440862): exportin-7 isoform X1 [K18460]
* IPO4 (101441617): importin-4 isoform X1 [K20221]
* ALYREF (101441805): THO complex subunit 4 [K12881]
* RANGAP1 (101441967): ran GTPase-activating protein 1 isoform X1 [K14319]
* 101442026: small ubiquitin-related modifier 1 [K12160]
* IPO8 (101442183): LOW QUALITY PROTEIN: importin-8 [K18755]
* IPO5 (101442215): importin-5 [K20222]
* SNUPN (101442587): snurportin-1 isoform X1 [K13151]
* KPNA5 (101442874): importin subunit alpha-6 [K15042]
* NUP37 (101442948): nucleoporin Nup37 isoform X1 [K14302]
* KPNA4 (101443085): importin subunit alpha-3 [K23583]
* KPNA2 (101443608): importin subunit alpha-1 [K15043]
* NUP58 (101444045): nucleoporin p58/p45 isoform X1 [K14307]
* NCBP2 (101444310): nuclear cap-binding protein subunit 2 [K12883]
* RNPS1 (101444508): RNA-binding protein with serine-rich domain 1 isoform X1 [K14325]
* NUP153 (101444797): nuclear pore complex protein Nup153 isoform X1 [K14296]
* KPNA1 (101444935): importin subunit alpha-5 [K23940]
* NUP210L (101445310): nuclear pore membrane glycoprotein 210-like [K14314]
* 101445391: phosphorylated adapter RNA export protein [K14291]
* EIF4A3 (101446038): eukaryotic initiation factor 4A-III [K13025; EC 5.6.2.7]
* XPO4 (101446890): exportin-4 isoform X1 [K25203]
* THOC6 (101447101): LOW QUALITY PROTEIN: THO complex subunit 6 homolog [K13175]
* KPNA3 (101447647): importin subunit alpha-4 [K23583]
* RBM8A (101447883): RNA-binding protein 8A [K12876]

## Related pathways
* mRNA surveillance pathway
